tRNA modification in Desulfolutivibrio sulfoxidireducens DSM 107105

Genome GCF_013376475.1 (Thermodesulfobacteriota); 35 of 67 orthologous groups present.

- DusA, tRNA-dihydrouridine synthase (COG0042; EC 1.3.1.91): GD604_RS11735 (WP_246287707.1, 315 aa)
- MiaA, tRNA A37 N6-isopentenylltransferase MiaA (COG0324; EC 2.5.1.75): GD604_RS09375 (WP_176631046.1, 311 aa)
- MiaB, tRNA A37 methylthiotransferase MiaB (COG0621; EC 2.8.4.3): GD604_RS02345 (WP_176636934.1, 446 aa), GD604_RS03915 (WP_176637071.1, 452 aa), GD604_RS11415 (WP_176630681.1, 442 aa)
- TsaB, tRNA A37 threonylcarbamoyladenosine modification protein TsaB (COG1214): GD604_RS02760 (WP_176636974.1, 284 aa)
- TsaC, tRNA A37 threonylcarbamoyladenosine synthetase subunit TsaC/SUA5/YrdC (COG0009; EC 2.7.7.87): GD604_RS10520 (WP_246287684.1, 219 aa)
- TsaD, tRNA A37 threonylcarbamoyltransferase TsaD (COG0533; EC 2.3.1.234): GD604_RS09420 (WP_176637510.1, 367 aa)
- TsaE, tRNA A37 threonylcarbamoyladenosine biosynthesis protein TsaE (COG0802): GD604_RS04955 (WP_176637195.1, 179 aa)
- TrmD, tRNA G37 N-methylase TrmD (COG0336; EC 2.1.1.228): GD604_RS13660 (WP_176631975.1, 428 aa)
- MnmA, tRNA U34 2-thiouridine synthase MnmA/TrmU, contains the PP-loop ATPase domain (COG0482; EC 2.8.1.13): GD604_RS06690 (WP_176637350.1, 360 aa)
- MnmE, tRNA U34 5-carboxymethylaminomethyl modifying GTPase MnmE/TrmE (COG0486): GD604_RS14245 (WP_176637904.1, 471 aa)
- MnmG, tRNA U34 5-carboxymethylaminomethyl modifying enzyme MnmG/GidA (COG0445): GD604_RS04900 (WP_176630379.1, 626 aa)
- PcnB, tRNA nucleotidyltransferase/poly(A) polymerase (COG0617; EC 2.7.7.72): GD604_RS00375 (WP_176636788.1, 439 aa), GD604_RS09145 (WP_176631085.1, 904 aa), GD604_RS09315 (WP_176631058.1, 380 aa)
- QueA, S-adenosylmethionine:tRNA-ribosyltransferase-isomerase (queuine synthetase) (COG0809; EC 2.4.99.17): GD604_RS07200 (WP_176637384.1, 371 aa)
- QueD, 6-pyruvoyl-tetrahydropterin synthase (COG0720; EC 4.1.2.50): GD604_RS11775 (WP_176631633.1, 137 aa)
- QueG, Epoxyqueuosine reductase QueG (queuosine biosynthesis) (COG1600; EC 1.17.99.6): GD604_RS01395 (WP_176629766.1, 231 aa)
- Gcd14, tRNA A58 N-methylase Trm61 (COG2519; EC 2.1.1.220): GD604_RS04565 (WP_176637152.1, 248 aa), GD604_RS07840 (WP_176637425.1, 306 aa), GD604_RS14295 (WP_176637910.1, 331 aa)
- SpoU, tRNA G18 (ribose-2'-O)-methylase SpoU (COG0566; EC 2.1.1.34): GD604_RS05680 (WP_176630525.1, 195 aa), GD604_RS07235 (WP_176631441.1, 274 aa)
- TadA, tRNA(Arg) A34 adenosine deaminase TadA (COG0590; EC 3.5.4.33): GD604_RS09060 (WP_246287992.1, 179 aa), GD604_RS14250 (WP_218064765.1, 222 aa)
- RluF, tRNA(Tyr)-35 pseudouridylate synthase RluF (COG1187): GD604_RS09185 (WP_176638304.1, 319 aa)
- Tgt, Queuine/archaeosine tRNA-ribosyltransferase (COG0343; EC 2.4.2.29): GD604_RS11155 (WP_176630730.1, 377 aa)
- TilS, tRNA(Ile)-lysidine synthase TilS/MesJ or tRNA-C32 2-thiocytidine synthase TtcA (COG0037; EC 6.3.4.19;EC 2.8.1.-): GD604_RS04410 (WP_176637133.1, 303 aa), GD604_RS08195 (WP_176631270.1, 259 aa)
- Trm4, tRNA-C34 or C48 C5-methylase Trm4/Trm9 (COG0144; EC:2.1.1.229;EC 2.1.1.-): GD604_RS00390 (WP_176636790.1, 466 aa), GD604_RS07045 (WP_246287954.1, 438 aa)
- Trm7, tRNA-C32/G34 (ribose-2'-O)-methylase Trm7 (COG0293; EC 2.1.1.205): GD604_RS09765 (WP_176630978.1, 197 aa)
- TrmA, tRNA/tmRNA/rRNA uracil-C5-methylase, TrmA/RlmC/RlmD family (COG2265; EC 2.1.1.35;EC 2.1.1.189;EC 2.1.1.190): GD604_RS17315 (WP_176632636.1, 450 aa)
- TrmFO, Folate-dependent tRNA-U54 methylase TrmFO/GidA (COG1206; EC 2.1.1.74): GD604_RS16560 (WP_176632502.1, 437 aa)
- TrmJ, tRNA-C32,U32 (ribose-2'-O)-methylase TrmJ or a related methyltransferase (COG0565; EC 2.1.1.200): GD604_RS14710 (WP_176632171.1, 262 aa)
- Dcm, tRNA-C38 C5-methylase DNMT2/TRDMT1 (COG0270; EC 2.1.1.204): GD604_RS15925 (WP_176638082.1, 401 aa)
- CmoM, tRNA-U34 5-carboxymethoxyuridine methylase CmoM (COG2227; EC:2.1.1.-): GD604_RS00915 (WP_176629673.1, 341 aa), GD604_RS11440 (WP_218064753.1, 275 aa), GD604_RS13390 (WP_176637829.1, 299 aa), GD604_RS16340 (WP_176638117.1, 240 aa), GD604_RS17635 (WP_176638225.1, 287 aa)
- TapT, tRNA-U47 aminocarboxypropyltransferase TapT (COG1187; EC:2.5.1.25): GD604_RS09185 (WP_176638304.1, 319 aa)
- TrmL, tRNA(Leu) C34 or U34 (ribose-2'-O)-methylase TrmL, contains SPOUT domain (COG0219; EC 2.1.1.207): GD604_RS06520 (WP_176632943.1, 156 aa)
- TrmN6, tRNA1(Val) A37 N6-methylase TrmN6 (COG4123; EC 2.1.1.223): GD604_RS04210 (WP_176637112.1, 354 aa), GD604_RS10095 (WP_176637562.1, 283 aa)
- TrmO, tRNA (Thr-GGU) A37 N6-methylase (COG1720; EC 2.1.1.-): GD604_RS10775 (WP_218064841.1, 140 aa)
- TrmR, tRNA 5-hydroxyU34 O-methylase TrmR/YrrM (COG4122; EC 2.1.1.-): GD604_RS09685 (WP_176630992.1, 195 aa), GD604_RS13860 (WP_176637868.1, 231 aa)
- TruB, tRNA-U55 pseudouridine synthase TruB (COG0130; EC 5.4.99.25): GD604_RS12375 (WP_176631740.1, 301 aa)
- Tyw1, Wyosine [tRNA(Phe)-imidazoG37] synthetase (COG0731; EC 4.1.3.44): GD604_RS00845 (WP_176629662.1, 317 aa), GD604_RS07845 (WP_246287964.1, 319 aa)
Not found in this genome: MiaE (COG4445), TcdA (COG1179), Bud32 (COG3642), Pcc1 (COG2892), Trm11 (COG1041), TrmB (COG0220), MnmC (COG4121), QueC (COG0603), QueE (COG0602), QueFC (COG0780), CCA1 (COG1746), Cgi121 (COG1617), Pus10 (COG1258), SEN2 (COG1676), SelU (COG2603), Tan1 (COG1818), Thg1 (COG4021), TiaS (COG1571), TmcA (COG1444), TmcAL (COG1323), Trl1 (COG5324), Trm5 (COG2520), CmoB (COG0500), TrmK (COG2384), TrmY (COG1901), Trm1 (COG1867), Trm10 (COG2419), Trm14 (COG0116), TruA (COG0101), TruD (COG0585), Tyw3 (COG1590),  (COG2117)
